One subsystem of Gut microbiome atlas model msp_0770, a genome-scale metabolic model of unclassified Lachnoclostridium (metagenomic species pangenome msp_0770): 10 reactions.
The model file names no subsystems; reactions are grouped by the subsystem or pathway that their identifiers have in BiGG, VMH, KEGG or MetaCyc, so a group may be only a fragment of its pathway.

- CoA + Acetoacetyl-CoA → 2 Acetyl-CoA in the cytosol. Acetyl-CoA:acetyl-CoA C-acetyltransferase (EC 2.3.1.16, 2.3.1.9), no gene assigned.
- Crotonyl-CoA + FADH2 → FAD + Butyryl-CoA in the cytosol. Butanoyl-CoA:oxygen 2-oxidoreductase (EC 1.3.3.6, 1.3.99.2, 1.3.99.3, 1.3.99.-), no gene assigned.
- FADH2 + (2E)-Hexadecenoyl-CoA → FAD + Palmitoyl-CoA in the cytosol. Palmitoyl-CoA:oxygen 2-oxidoreductase (EC 1.3.3.6, 1.3.99.3, 1.3.99.13, 1.3.99.-), no gene assigned.
- FADH2 + (2E)-Octenoyl-CoA → FAD + Octanoyl-CoA in the cytosol. Octanoyl-CoA:oxygen 2-oxidoreductase (EC 1.3.3.6, 1.3.99.3, 1.3.99.13, 1.3.99.-), no gene assigned.
- FADH2 + (2E)-Dodecenoyl-CoA → FAD + Lauroyl-CoA in the cytosol. Lauroyl-CoA:(acceptor) 2,3-oxidoreductase (EC 1.3.3.6, 1.3.99.3, 1.3.99.13, 1.3.99.-), no gene assigned.
- FADH2 + (2E)-Tetradecenoyl-CoA → FAD + Myristoyl-CoA in the cytosol. Tetradecanoyl-CoA:(acceptor) 2,3-oxidoreductase (EC 1.3.3.6, 1.3.99.3, 1.3.99.13, 1.3.99.-), no gene assigned.
- FADH2 + (2E)-Hexenoyl-CoA → FAD + Hexanoyl-CoA in the cytosol. Hexanoyl-CoA:(acceptor) 2,3-oxidoreductase (EC 1.3.3.6, 1.3.99.2, 1.3.99.3, 1.3.99.13, 1.3.99.-), no gene assigned.
- FADH2 + (2E)-Decenoyl-CoA → FAD + Decanoyl-CoA in the cytosol. Decanoyl-CoA:(acceptor) 2,3-oxidoreductase (EC 1.3.3.6, 1.3.99.3, 1.3.99.13, 1.3.99.-), no gene assigned.
- NADH + H+ + RCHO → NAD + 1-Alcohol in the cytosol. primary_alcohol:NAD+ oxidoreductase (EC 1.1.1.1, 1.1.1.71), no gene assigned.
- NAD + Reduced rubredoxin ⇌ NADH + H+ + Oxidized rubredoxin in the cytosol. Rubredoxin:NAD+ oxidoreductase (EC 1.18.1.1, 1.18.1.4), no gene assigned.

Subsystem: Fatty Acid Degradation